Organism: Setaria italica
Source: MapMan bin assignment (PLAZA 5.0)

Genes assigned to this bin (2):
- Seita.2G411600
- Seita.9G555200

MapMan bin: Protein modification > glycosylation > N-linked glycosylation > oligosaccharyl transferase (OST) complex > component OST1
Identifier: 18.1.1.5.1
Parent bin: Protein modification > glycosylation > N-linked glycosylation > oligosaccharyl transferase (OST) complex
